# Pinene, camphor and geraniol degradation - Burkholderia cenocepacia H111
KEGG pathway bceo00907
Organism: Burkholderia cenocepacia H111 (Prokaryotes > Bacteria > Betaproteobacteria > Burkholderia)
Genes are placed on KEGG's reference pathway by orthology. The organism may not use every step.
Class: Metabolism > Metabolism of terpenoids and polyketides

Reactions:
  3-Hydroxy-3-(4-methylpent-3-en-1-yl)glutaryl-CoA => 7-Methyl-3-oxo-6-octenoyl-CoA. 3-Hydroxy-3-(4-methylpent-3-en-1-yl)glutaryl-CoA <=> 7-Methyl-3-oxo-6-octenoyl-CoA + Acetate (R08090, EC 4.1.3.4). Catalysed by hydroxymethylglutaryl-CoA lyase: I35_1663, I35_3034, I35_6555.
  7-Methyl-3-oxo-6-octenoyl-CoA => 5-Methylhex-4-enoyl-CoA. 7-Methyl-3-oxo-6-octenoyl-CoA + CoA <=> 5-Methylhex-4-enoyl-CoA + Acetyl-CoA (R08091, EC 2.3.1.16). Catalysed by acetyl-CoA acyltransferase: I35_1898, I35_2782, I35_5484, I35_5490, I35_5943.
  (2E)-5-Methylhexa-2,4-dienoyl-CoA => 3-Hydroxy-5-methylhex-4-enoyl-CoA. (2E)-5-Methylhexa-2,4-dienoyl-CoA + H2O <=> 3-Hydroxy-5-methylhex-4-enoyl-CoA (R08093, EC 4.2.1.17). Catalysed by enoyl-CoA hydratase: paaF (I35_0399).
  5-Methyl-3-oxo-4-hexenoyl-CoA => 3-Methylcrotonyl-CoA. 5-Methyl-3-oxo-4-hexenoyl-CoA + CoA <=> 3-Methylcrotonyl-CoA + Acetyl-CoA (R08095, EC 2.3.1.16). Catalysed by acetyl-CoA acyltransferase: I35_1898, I35_2782, I35_5484, I35_5490, I35_5943.
  cis-2-Methyl-5-isopropylhexa-2,5-dienoyl-CoA => 3-Hydroxy-2,6-dimethyl-5-methylene-heptanoyl-CoA. cis-2-Methyl-5-isopropylhexa-2,5-dienoyl-CoA + H2O <=> 3-Hydroxy-2,6-dimethyl-5-methylene-heptanoyl-CoA (R06411, EC 4.2.1.17). Catalysed by enoyl-CoA hydratase: paaF.
  trans-2-Methyl-5-isopropylhexa-2,5-dienoyl-CoA => 3-Hydroxy-2,6-dimethyl-5-methylene-heptanoyl-CoA. trans-2-Methyl-5-isopropylhexa-2,5-dienoyl-CoA + H2O <=> 3-Hydroxy-2,6-dimethyl-5-methylene-heptanoyl-CoA (R06412, EC 4.2.1.17). Catalysed by enoyl-CoA hydratase: paaF.

Compounds on the reference map, across all species:
Acetyl-CoA; 2-Methylpropanoyl-CoA; (+)-Camphor; (-)-Camphor; 3-(4-Methylpent-3-en-1-yl)pent-2-enedioyl-CoA; Geranial; Geraniol; Geranoyl-CoA; alpha-Pinene-oxide; 5-Oxo-1,2-campholide; (+)-Bornane-2,5-dione; 3-Methylcrotonyl-CoA; (+)-exo-5-Hydroxycamphor; (Z)-2-Methyl-5-isopropylhexa-2,5-dienal; 3-Hydroxy-3-(4-methylpent-3-en-1-yl)glutaryl-CoA; [(1R)-2,2,3-Trimethyl-5-oxocyclopent-3-enyl]acetyl-CoA; cis-Citral; (R)-(+)-Citronellal; beta-Citronellol; Nerol; alpha-Pinene; Pinocarvone; (S)-(-)-Citronellal; (-)-Citronellol; Myrtenol; Myrtenal; Myrtenic acid; Pinocarveol; trans-2-Methyl-5-isopropylhexa-2,5-dienal; trans-2-Methyl-5-isopropylhexa-2,5-dienoic acid; cis-2-Methyl-5-isopropylhexa-2,5-dienoic acid; trans-2-Methyl-5-isopropylhexa-2,5-dienoyl-CoA; cis-2-Methyl-5-isopropylhexa-2,5-dienoyl-CoA; 3-Hydroxy-2,6-dimethyl-5-methylene-heptanoyl-CoA; 2,6-Dimethyl-5-methylene-3-oxo-heptanoyl-CoA; 3-Isopropylbut-3-enoyl-CoA; 3-Isopropyl-3-butenoic acid; Geranic acid; Citronellate; Citronellyl-CoA; trans-Geranyl-CoA; 7-Methyl-3-oxo-6-octenoyl-CoA; (2E)-5-Methylhexa-2,4-dienoyl-CoA; 3-Hydroxy-5-methylhex-4-enoyl-CoA; 5-Methylhex-4-enoyl-CoA; 5-Methyl-3-oxo-4-hexenoyl-CoA; [(1R)-2,2,3-Trimethyl-5-oxocyclopent-3-enyl]acetate; Bornane-2,6-dione; [(2R)-3,3,4-Trimethyl-6-oxo-3,6-dihydro-1H-pyran-2-yl]acetyl-CoA; (+)-6-exo-Hydroxycamphor; (+)-6-endo-Hydroxycamphor; [(1S)-4-Hydroxy-2,2,3-trimethylcyclopent-3-enyl]acetate; (-)-Bornane-2,5-dione; (-)-5-Oxo-1,2-campholide; (-)-3-exo-Hydroxycamphor

Related pathways:
  Valine, leucine and isoleucine degradation; Limonene degradation
